One CAZy family.
Activities in Family: Modules of approx. 130 residues found so far only in ruminococcal proteins. Binding to various β-glucans was shown for the R. flavefaciens GH9 enzyme.

Name of this entry: Carbohydrate-Binding Module family CBM79.